DTTP biosynthesis in Isoptericola jiangsuensis

Class: Pyrimidine metabolism. Proteins placed by automatic annotation (unreviewed entries).

Member: thymidylate synthase (EC 2.1.1.45). Genes: thyA (ATJ88_3014, A0A2A9F173)
  dUMP + (6R)-5,10-methylene-5,6,7,8-tetrahydrofolate = 7,8-dihydrofolate + dTMP [RHEA:12104]
